Organism: Streptococcus hillyeri. Proteins placed by automatic annotation (unreviewed entries).

Sub-pathway: UDP-N-acetyl-alpha-D-glucosamine from N-acetyl-alpha-D-glucosamine 1-phosphate
Step 1 of 1: UDP-N-acetylglucosamine diphosphorylase (EC 2.7.7.23); glucosamine-1-phosphate N-acetyltransferase (EC 2.3.1.157). Genes: glmU (EAF07_01090, A0A3L9E1L8)
  N-acetyl-alpha-D-glucosamine 1-phosphate + UTP + H(+) = UDP-N-acetyl-alpha-D-glucosamine + diphosphate [RHEA:13509]
  alpha-D-glucosamine 1-phosphate + acetyl-CoA = N-acetyl-alpha-D-glucosamine 1-phosphate + CoA + H(+) [RHEA:13725]

Pathway: UDP-N-acetyl-alpha-D-glucosamine biosynthesis (nucleotide-sugar biosynthesis) in Streptococcus hillyeri.
